L-methionine biosynthesis via de novo pathway in Phocaeicola coprocola

Class: Amino-acid biosynthesis. Proteins placed by automatic annotation (unreviewed entries).

Sub-pathway: L-homoserine from L-aspartate
Step 1 of 3: aspartate kinase (EC 2.7.2.4). Genes: DWY20_10895 (A0A412GGC5)
  L-aspartate + ATP = 4-phospho-L-aspartate + ADP [RHEA:23776]
Step 1 of 3: aspartate kinase (EC 2.7.2.4); homoserine dehydrogenase (EC 1.1.1.3). Genes: DWY20_12125 (A0A412GDD3)
  L-aspartate + ATP = 4-phospho-L-aspartate + ADP [RHEA:23776]
  L-homoserine + NAD(+) = L-aspartate 4-semialdehyde + NADH + H(+) [RHEA:15757]
  L-homoserine + NADP(+) = L-aspartate 4-semialdehyde + NADPH + H(+) [RHEA:15761]
Step 2 of 3: aspartate-semialdehyde dehydrogenase (EC 1.2.1.11). Genes: asd (DWY20_13680, A0A412G9D5)
  L-aspartate 4-semialdehyde + phosphate + NADP(+) = 4-phospho-L-aspartate + NADPH + H(+) [RHEA:24284]

Sub-pathway: L-methionine from L-homocysteine (MetH route)
Step 1 of 1: methionine synthase (EC 2.1.1.13). Genes: DWY20_13480 (A0A412GAE0)
  (6S)-5-methyl-5,6,7,8-tetrahydrofolate + L-homocysteine = (6S)-5,6,7,8-tetrahydrofolate + L-methionine [RHEA:11172]

Sub-pathway: O-acetyl-L-homoserine from L-homoserine
Step 1 of 1: homoserine O-acetyltransferase (EC 2.3.1.31). Genes: metAA (DWY20_06440, A0A412GS28)
  L-homoserine + acetyl-CoA = O-acetyl-L-homoserine + CoA [RHEA:13701]
